# Lipoic acid metabolism - Svornostia abyssi
KEGG pathway pbaj00785
Organism: Svornostia abyssi (Prokaryotes > Bacteria > Actinomycetota > Svornostia)
Derived from the reference map by orthology, which does not show that the pathway is active here.
Class: Metabolism > Metabolism of cofactors and vitamins

Pyruvate oxidation, pyruvate => acetyl-CoA (module M00307, complete in this genome):
(1) Pyruvate + Thiamin diphosphate => 2-(alpha-Hydroxyethyl)thiamine diphosphate. Pyruvate + Thiamin diphosphate <=> 2-(alpha-Hydroxyethyl)thiamine diphosphate + CO2 (R00014, EC 1.2.4.1). Catalysed by pyruvate dehydrogenase E1 component subunit alpha: pdhA (LRS13_05120), LRS13_13665, pdhA (LRS13_18665); pyruvate dehydrogenase E1 component subunit beta: LRS13_05115, LRS13_13670, LRS13_18660.
(2) 2-(alpha-Hydroxyethyl)thiamine diphosphate + Enzyme N6-(lipoyl)lysine <=> [Dihydrolipoyllysine-residue acetyltransferase] S-acetyldihydrolipoyllysine + Thiamin diphosphate (R03270, EC 1.2.4.1). Catalysed by pyruvate dehydrogenase E1 component subunit alpha: pdhA, LRS13_13665; pyruvate dehydrogenase E1 component subunit beta: LRS13_05115, LRS13_13670, LRS13_18660.
(3) [Dihydrolipoyllysine-residue acetyltransferase] S-acetyldihydrolipoyllysine => Acetyl-CoA + Enzyme N6-(dihydrolipoyl)lysine. Acetyl-CoA + Enzyme N6-(dihydrolipoyl)lysine <=> CoA + [Dihydrolipoyllysine-residue acetyltransferase] S-acetyldihydrolipoyllysine (R02569, EC 2.3.1.12). Catalysed by pyruvate dehydrogenase E2 component (dihydrolipoyllysine-residue acetyltransferase): LRS13_05075, LRS13_13675, LRS13_18655.
- Alternative to steps 1-3: Pyruvate => Acetyl-CoA. Pyruvate + CoA + NAD+ <=> Acetyl-CoA + CO2 + NADH + H+ (R00209, EC 1.2.1.104). Catalysed by pyruvate dehydrogenase E1 component subunit alpha: pdhA, LRS13_13665; pyruvate dehydrogenase E1 component subunit beta: LRS13_05115, LRS13_13670, LRS13_18660; dihydrolipoyl dehydrogenase: lpdA (LRS13_05150); pyruvate dehydrogenase E2 component (dihydrolipoyllysine-residue acetyltransferase): LRS13_05075, LRS13_13675, LRS13_18655.
(4) Enzyme N6-(dihydrolipoyl)lysine <=> Enzyme N6-(lipoyl)lysine. Enzyme N6-(dihydrolipoyl)lysine + NAD+ <=> Enzyme N6-(lipoyl)lysine + NADH + H+ (R07618, EC 1.8.1.4). Catalysed by dihydrolipoyl dehydrogenase: lpdA.

Lipoic acid biosynthesis, plants and bacteria, octanoyl-ACP => dihydrolipoyl-E2/H (module M00881, complete in this genome):
(1) Octanoyl-[acp] => [Lipoyl-carrier protein E2]-N6-octanoyl-L-lysine. Octanoyl-[acp] + Lipoyl-carrier protein E2 <=> [Lipoyl-carrier protein E2]-N6-octanoyl-L-lysine + Acyl-carrier protein (R12427, EC 2.3.1.181). Catalysed by lipoyl(octanoyl) transferase: lipB (LRS13_05050).
(2) [Lipoyl-carrier protein E2]-N6-octanoyl-L-lysine => Enzyme N6-(dihydrolipoyl)lysine. [Lipoyl-carrier protein E2]-N6-octanoyl-L-lysine + [Fe-S] cluster scaffold protein carrying a [4Fe-4S]2+ cluster + 2 S-Adenosyl-L-methionine + 2 Reduced [2Fe-2S] ferredoxin + 8 H+ <=> Enzyme N6-(dihydrolipoyl)lysine + [Fe-S] cluster scaffold protein + 2 Hydrogen sulfide + 4 Fe2+ + 2 L-Methionine + 2 5'-Deoxyadenosine + 2 Oxidized [2Fe-2S] ferredoxin (R12423, EC 2.8.1.8). Catalysed by lipoyl synthase: lipA (LRS13_05035).
(3) From the substrate of step 1: Octanoyl-[acp] => [Glycine cleavage system H]-N6-octanoyl-L-lysine. Octanoyl-[acp] + Glycine cleavage system H <=> [Glycine cleavage system H]-N6-octanoyl-L-lysine + Acyl-carrier protein (R12428, EC 2.3.1.181). Catalysed by lipoyl(octanoyl) transferase: lipB.
(4) [Glycine cleavage system H]-N6-octanoyl-L-lysine => Dihydrolipoylprotein. [Glycine cleavage system H]-N6-octanoyl-L-lysine + [Fe-S] cluster scaffold protein carrying a [4Fe-4S]2+ cluster + 2 S-Adenosyl-L-methionine + 2 Reduced [2Fe-2S] ferredoxin + 8 H+ <=> Dihydrolipoylprotein + [Fe-S] cluster scaffold protein + 2 Hydrogen sulfide + 4 Fe2+ + 2 L-Methionine + 2 5'-Deoxyadenosine + 2 Oxidized [2Fe-2S] ferredoxin (R12424, EC 2.8.1.8). Catalysed by lipoyl synthase: lipA.

Glycine cleavage system (module M00621, complete in this genome):
(1) Glycine + Lipoylprotein <=> [Protein]-S8-aminomethyldihydrolipoyllysine + CO2 (R03425, EC 1.4.4.2). Catalysed by glycine cleavage system P protein (glycine dehydrogenase) subunit 1: gcvPA (LRS13_15150); glycine cleavage system P protein (glycine dehydrogenase) subunit 2: gcvPB (LRS13_15155).
(2) [Protein]-S8-aminomethyldihydrolipoyllysine + Tetrahydrofolate <=> Dihydrolipoylprotein + 5,10-Methylenetetrahydrofolate + Ammonia (R04125, EC 2.1.2.10). Catalysed by glycine cleavage system T protein (aminomethyltransferase): gcvT (LRS13_15140).
(3) Dihydrolipoylprotein <=> Lipoylprotein. Dihydrolipoylprotein + NAD+ <=> Lipoylprotein + NADH + H+ (R03815, EC 1.8.1.4). Catalysed by dihydrolipoyl dehydrogenase: lpdA.
(4) From the substrate of step 2: Glycine + Tetrahydrofolate => Ammonia + 5,10-Methylenetetrahydrofolate. Glycine + Tetrahydrofolate + NAD+ <=> 5,10-Methylenetetrahydrofolate + Ammonia + CO2 + NADH + H+ (R01221, EC 1.4.1.27). Catalysed by glycine cleavage system P protein (glycine dehydrogenase) subunit 1: gcvPA; glycine cleavage system P protein (glycine dehydrogenase) subunit 2: gcvPB; dihydrolipoyl dehydrogenase: lpdA; glycine cleavage system T protein (aminomethyltransferase): gcvT; glycine cleavage system H protein: gcvH (LRS13_15145).

Further reactions:
- 2-Oxoglutarate + Thiamin diphosphate => 3-Carboxy-1-hydroxypropyl-ThPP. 2-Oxoglutarate + Thiamin diphosphate <=> 3-Carboxy-1-hydroxypropyl-ThPP + CO2 (R00621, EC 1.2.4.2). Catalysed by 2-oxoglutarate dehydrogenase E1 component: LRS13_07110.
- 3-Carboxy-1-hydroxypropyl-ThPP + Enzyme N6-(lipoyl)lysine <=> [Dihydrolipoyllysine-residue succinyltransferase] S-succinyldihydrolipoyllysine + Thiamin diphosphate (R03316, EC 1.2.4.2). Catalysed by 2-oxoglutarate dehydrogenase E1 component: LRS13_07110.

Modules complete in this genome:
- Glycine cleavage system (M00621)
- Pyruvate oxidation, pyruvate => acetyl-CoA (M00307)
- Lipoic acid biosynthesis, plants and bacteria, octanoyl-ACP => dihydrolipoyl-E2/H (M00881)
